Alanine, aspartate and glutamate metabolism - Xanthobacter dioxanivorans
KEGG pathway xdi00250
Organism: Xanthobacter dioxanivorans (Prokaryotes > Bacteria > Alphaproteobacteria > Xanthobacter)
Projected from a reference pathway through KEGG orthologs, so not all of it need apply to this organism.
Class: Metabolism > Amino acid metabolism

GABA (gamma-Aminobutyrate) shunt (module M00027, complete in this genome):
(1) L-Glutamate => 4-Aminobutanoate. L-Glutamate <=> 4-Aminobutanoate + CO2 (R00261, EC 4.1.1.15). Catalysed by glutamate decarboxylase: EZH22_08980.
(2) 4-Aminobutanoate <=> Succinate semialdehyde. 4-Aminobutanoate + 2-Oxoglutarate <=> Succinate semialdehyde + L-Glutamate (R01648, EC 2.6.1.19). Catalysed by 4-aminobutyrate aminotransferase / (S)-3-amino-2-methylpropionate transaminase / 5-aminovalerate transaminase: EZH22_24155. Alternatively: 4-Aminobutanoate + Pyruvate <=> Succinate semialdehyde + L-Alanine (R10178, EC 2.6.1.96). Catalysed by 4-aminobutyrate---pyruvate transaminase: EZH22_01165, EZH22_15955.
(3) Succinate semialdehyde => Succinate. Succinate semialdehyde + NAD+ + H2O <=> Succinate + NADH + H+ (R00713, EC 1.2.1.16). Catalysed by succinate-semialdehyde dehydrogenase / glutarate-semialdehyde dehydrogenase: EZH22_10850, EZH22_26205, EZH22_27875. Alternatively: Succinate semialdehyde + NADP+ + H2O <=> Succinate + NADPH + H+ (R00714, EC 1.2.1.16, 1.2.1.79). Catalysed by succinate-semialdehyde dehydrogenase / glutarate-semialdehyde dehydrogenase: EZH22_10850, EZH22_26205, EZH22_27875.

Further reactions:
L-Glutamate <=> Ammonia + 2-Oxoglutarate. L-Glutamate + NAD+ + H2O <=> 2-Oxoglutarate + Ammonia + NADH + H+ (R00243, EC 1.4.1.2). Catalysed by glutamate dehydrogenase: EZH22_16630.
L-Glutamate <=> Ammonia + 2-Oxoglutarate. L-Glutamate + NADP+ + H2O <=> 2-Oxoglutarate + Ammonia + NADPH + H+ (R00248, EC 1.4.1.13). Catalysed by glutamate synthase (NADPH) large chain: gltB (EZH22_03205); glutamate synthase (NADPH) small chain: EZH22_03210.
L-Glutamine + 2-Oxoglutarate => L-Glutamate. 2 L-Glutamate + NADP+ <=> L-Glutamine + 2-Oxoglutarate + NADPH + H+ (R00114, EC 1.4.1.13). Catalysed by glutamate synthase (NADPH) large chain: gltB; glutamate synthase (NADPH) small chain: EZH22_03210.
L-Glutamate => L-Glutamine. ATP + L-Glutamate + Ammonia <=> ADP + Orthophosphate + L-Glutamine (R00253, EC 6.3.1.2). Catalysed by glutamine synthetase: EZH22_00125, EZH22_01375, EZH22_03435, EZH22_04880, EZH22_14410, glnA (EZH22_19905).
L-Glutamine => Ammonia + L-Glutamate. L-Glutamine + H2O <=> L-Glutamate + Ammonia (R00256, EC 3.5.1.2, 6.3.5.5). Catalysed by glutaminase: glsA (EZH22_25495), glsA (EZH22_26730); carbamoyl-phosphate synthase large subunit: carB (EZH22_14905); carbamoyl-phosphate synthase small subunit: carA (EZH22_16450); phosphoribosylformylglycinamidine synthase subunit PurQ / glutaminase: purQ (EZH22_19155).
L-Glutamine => Carbamoyl phosphate. 2 ATP + L-Glutamine + HCO3- + H2O <=> 2 ADP + Orthophosphate + L-Glutamate + Carbamoyl phosphate (R00575, EC 6.3.5.5). Catalysed by carbamoyl-phosphate synthase large subunit: carB; carbamoyl-phosphate synthase small subunit: carA.
L-Glutamine => D-Glucosamine 6-phosphate. L-Glutamine + D-Fructose 6-phosphate <=> L-Glutamate + D-Glucosamine 6-phosphate (R00768, EC 2.6.1.16). Catalysed by glutamine---fructose-6-phosphate transaminase (isomerizing): glmS (EZH22_18665).
L-Glutamine => 5-Phosphoribosylamine. 5-Phosphoribosylamine + Diphosphate + L-Glutamate <=> L-Glutamine + 5-Phospho-alpha-D-ribose 1-diphosphate + H2O (R01072, EC 2.4.2.14). Catalysed by amidophosphoribosyltransferase: EZH22_27345.
(S)-1-Pyrroline-5-carboxylate <=> L-Glutamate. (S)-1-Pyrroline-5-carboxylate + NAD+ + 2 H2O <=> L-Glutamate + NADH + H+ (R00707, EC 1.2.1.88). Catalysed by RHH-type transcriptional regulator, proline utilization regulon repressor / proline dehydrogenase / delta 1-pyrroline-5-carboxylate dehydrogenase: putA (EZH22_25485).
(S)-1-Pyrroline-5-carboxylate <=> L-Glutamate. (S)-1-Pyrroline-5-carboxylate + NADP+ + 2 H2O <=> L-Glutamate + NADPH + H+ (R00708, EC 1.2.1.88). Catalysed by RHH-type transcriptional regulator, proline utilization regulon repressor / proline dehydrogenase / delta 1-pyrroline-5-carboxylate dehydrogenase: putA.
L-Aspartate <=> Oxaloacetate. L-Aspartate + 2-Oxoglutarate <=> Oxaloacetate + L-Glutamate (R00355, EC 2.6.1.1). Catalysed by aspartate aminotransferase: EZH22_14795.
L-Aspartate => Oxaloacetate. L-Aspartate + H2O + Oxygen <=> Oxaloacetate + Ammonia + Hydrogen peroxide (R00357, EC 1.4.3.16). Catalysed by L-aspartate oxidase: EZH22_01205.
L-Aspartate => N6-(1,2-Dicarboxyethyl)-AMP. GTP + IMP + L-Aspartate <=> GDP + Orthophosphate + N6-(1,2-Dicarboxyethyl)-AMP (R01135, EC 6.3.4.4). Catalysed by adenylosuccinate synthase: EZH22_07205.
N6-(1,2-Dicarboxyethyl)-AMP => Fumarate. N6-(1,2-Dicarboxyethyl)-AMP <=> Fumarate + AMP (R01083, EC 4.3.2.2). Catalysed by adenylosuccinate lyase: EZH22_19190.
L-Aspartate => N-Carbamoyl-L-aspartate. Carbamoyl phosphate + L-Aspartate <=> Orthophosphate + N-Carbamoyl-L-aspartate (R01397, EC 2.1.3.2). Catalysed by aspartate carbamoyltransferase catalytic subunit: EZH22_18985.
L-Aspartate => N-(L-Arginino)succinate. ATP + L-Citrulline + L-Aspartate <=> AMP + Diphosphate + N-(L-Arginino)succinate (R01954, EC 6.3.4.5). Catalysed by argininosuccinate synthase: EZH22_04480.
N-(L-Arginino)succinate => Fumarate. N-(L-Arginino)succinate <=> Fumarate + L-Arginine (R01086, EC 4.3.2.1). Catalysed by argininosuccinate lyase: argH (EZH22_07375).

Modules complete in this genome:
GABA (gamma-Aminobutyrate) shunt (M00027)
